Hydrogen sulfide biosynthesis in Roseateles aquatilis

Class: Sulfur metabolism. Proteins placed by automatic annotation (unreviewed entries).

Sub-pathway: sulfite from sulfate
Step 2 of 3: adenylyl-sulfate kinase (EC 2.7.1.25). Genes: cysC (CDN99_26600, A0A246ISK4)
  adenosine 5'-phosphosulfate + ATP = 3'-phosphoadenylyl sulfate + ADP + H(+) [RHEA:24152]
